AGORA2 Lactobacillus apis LMG 26964: Transport, extracellular
Organism: Lactobacillus apis LMG 26964
123 reactions and 107 genes.
Reactions are grouped by the subsystem they have in other AGORA2 strains.

reaction | equation | compartment | EC | gene rule | PMID
12DGR180ti: 1,2 diacylglycerol transport (extracellular to cytoplasm, n-C18:0) | 1,2-Diacyl-sn-glycerol (dioctadecanoyl, n-C18:0) [extracellular] => 1,2-Diacyl-sn-glycerol (dioctadecanoyl, n-C18:0) [cytoplasm] | several | - | - | -
4HBZt2: 4-Hydroxybenzoate transport via proton symport | 4-hydroxybenzoate [extracellular] + proton [extracellular] <=> 4-hydroxybenzoate [cytoplasm] + proton [cytoplasm] | several | - | - | -
ACGApts: N-Acetyl-D-glucosamine transport via PEP:Pyr PTS | N-acetyl-D-glucosamine [extracellular] + Phosphoenolpyruvate [cytoplasm] => N-acetyl-D-glucosamine 6-phosphate(2-) [cytoplasm] + Pyruvate [cytoplasm] | several | 2.7.1.69 | unknown gene and CRG87_RS00750 and unknown genes | -
ACtr: acetate transporter | Acetate [extracellular] <=> Acetate [cytoplasm] | several | - | - | -
ADNCNT3tc: Adenosine Transport Cnt3 | Adenosine [extracellular] + proton [extracellular] <=> Adenosine [cytoplasm] + proton [cytoplasm] | several | - | CRG87_RS00315 | -
AKGt2r: 2-oxoglutarate reversible transport via symport | 2-Oxoglutarate [extracellular] + proton [extracellular] <=> 2-Oxoglutarate [cytoplasm] + proton [cytoplasm] | several | - | CRG87_RS02555 | -
ALAASPabc: L-alanyl-L-aspartate transport via ABC system | L-alanyl-L-aspartate [extracellular] + ATP [cytoplasm] + Water [cytoplasm] => ADP [cytoplasm] + L-alanyl-L-aspartate [cytoplasm] + proton [cytoplasm] + hydrogenphosphate [cytoplasm] | several | - | CRG87_RS00385 or CRG87_RS03105 or CRG87_RS03095 or CRG87_RS00375 or CRG87_RS03110 or CRG87_RS00380 or CRG87_RS00365 or CRG87_RS03080 or CRG87_RS03090 or CRG87_RS00360 or CRG87_RS03075 or CRG87_RS03675 or CRG87_RS03070 | -
ALAGLNabc: L-alanyl-L-glutamine transport via ABC system | L-alanyl-L-glutamine [extracellular] + ATP [cytoplasm] + Water [cytoplasm] => ADP [cytoplasm] + L-alanyl-L-glutamine [cytoplasm] + proton [cytoplasm] + hydrogenphosphate [cytoplasm] | several | - | CRG87_RS03105 or CRG87_RS00385 or CRG87_RS03095 or CRG87_RS00375 or CRG87_RS03110 or CRG87_RS00380 or CRG87_RS03080 or CRG87_RS00365 or CRG87_RS03070 or CRG87_RS03675 or CRG87_RS03090 or CRG87_RS03075 or CRG87_RS00360 | -
ALAGLUabc: L-alanyl-L-glutamate transport via ABC system | L-alanyl-L-glutamate [extracellular] + ATP [cytoplasm] + Water [cytoplasm] => ADP [cytoplasm] + L-alanyl-L-glutamate [cytoplasm] + proton [cytoplasm] + hydrogenphosphate [cytoplasm] | several | - | CRG87_RS03105 or CRG87_RS00385 or CRG87_RS00375 or CRG87_RS03095 or CRG87_RS03110 or CRG87_RS00380 or CRG87_RS00365 or CRG87_RS03080 or CRG87_RS00360 or CRG87_RS03090 or CRG87_RS03075 or CRG87_RS03070 or CRG87_RS03675 | -
ALAGLYabc: L-alanylglycine transport via ABC system | L-alanylglycine [extracellular] + ATP [cytoplasm] + Water [cytoplasm] => ADP [cytoplasm] + L-alanylglycine [cytoplasm] + proton [cytoplasm] + hydrogenphosphate [cytoplasm] | several | - | CRG87_RS03105 or CRG87_RS00385 or CRG87_RS00375 or CRG87_RS03095 or CRG87_RS00380 or CRG87_RS03110 or CRG87_RS03070 or CRG87_RS03675 or CRG87_RS03090 or CRG87_RS00360 or CRG87_RS03075 or CRG87_RS03080 or CRG87_RS00365 | -
ALAHISabc: L-alanyl-L-histidine transport via ABC system | L-alanyl-L-histidine [extracellular] + ATP [cytoplasm] + Water [cytoplasm] => ADP [cytoplasm] + L-alanyl-L-histidine [cytoplasm] + proton [cytoplasm] + hydrogenphosphate [cytoplasm] | several | - | CRG87_RS00385 or CRG87_RS03105 or CRG87_RS00375 or CRG87_RS03095 or CRG87_RS03110 or CRG87_RS00380 or CRG87_RS03080 or CRG87_RS00365 or CRG87_RS03070 or CRG87_RS03675 or CRG87_RS03075 or CRG87_RS03090 or CRG87_RS00360 | -
ALALEUabc: L-alanyl-L-leucine transport via ABC system | L-alanyl-L-leucine [extracellular] + ATP [cytoplasm] + Water [cytoplasm] => ADP [cytoplasm] + L-alanyl-L-leucine [cytoplasm] + proton [cytoplasm] + hydrogenphosphate [cytoplasm] | several | - | CRG87_RS00385 or CRG87_RS03105 or CRG87_RS03095 or CRG87_RS00375 or CRG87_RS00380 or CRG87_RS03110 or CRG87_RS03080 or CRG87_RS00365 or CRG87_RS03070 or CRG87_RS03675 or CRG87_RS03090 or CRG87_RS03075 or CRG87_RS00360 | -
ALATHRabc: L-alanyl-L-threonine transport via ABC system | L-alanyl-L-threonine [extracellular] + ATP [cytoplasm] + Water [cytoplasm] => ADP [cytoplasm] + L-alanyl-L-threonine [cytoplasm] + proton [cytoplasm] + hydrogenphosphate [cytoplasm] | several | - | CRG87_RS00385 or CRG87_RS03105 or CRG87_RS00375 or CRG87_RS03095 or CRG87_RS00380 or CRG87_RS03110 or CRG87_RS00365 or CRG87_RS03080 or CRG87_RS03090 or CRG87_RS03075 or CRG87_RS00360 or CRG87_RS03675 or CRG87_RS03070 | -
ARBTpts: arbutin transport via PEP:Pyr PTS | Arbutin [extracellular] + Phosphoenolpyruvate [cytoplasm] => Arbutin 6-phosphate [cytoplasm] + Pyruvate [cytoplasm] | several | - | (CRG87_RS01470 or CRG87_RS05945 or CRG87_RS00305 or CRG87_RS05935 or CRG87_RS02945 or CRG87_RS04755) and (CRG87_RS00305 or CRG87_RS05935 or CRG87_RS01470 or CRG87_RS05945 or CRG87_RS04755 or CRG87_RS02945) and unknown gene and CRG87_RS00750 and (CRG87_RS04755 or CRG87_RS02945 or CRG87_RS05945 or CRG87_RS01470 or CRG87_RS05935 or CRG87_RS00305) | -
ARGt2: L arginine transport in via proton symport | L-arginine [extracellular] + proton [extracellular] => L-arginine [cytoplasm] + proton [cytoplasm] | several | - | - | -
ASNt2r: L-asparagine reversible transport via proton symport | L-asparagine [extracellular] + proton [extracellular] <=> L-asparagine [cytoplasm] + proton [cytoplasm] | several | - | - | -
ASO3t: arsenite transport via diffusion | arsenite [extracellular] <=> arsenite [cytoplasm] | several | - | CRG87_RS07015 | -
ASO4t: Arsenate transport via permease | arsenate [extracellular] <=> arsenate [cytoplasm] | several | - | CRG87_RS07015 | -
CAt4i: Calcium transport via proton antiport, irreversible | calcium(2+) [extracellular] + proton [cytoplasm] => calcium(2+) [cytoplasm] + proton [extracellular] | several | - | - | -
CD2abc1: cadmium transport out via ABC system | ATP [cytoplasm] + Cadmium [cytoplasm] + Water [cytoplasm] => ADP [cytoplasm] + Cadmium [extracellular] + proton [cytoplasm] + hydrogenphosphate [cytoplasm] | several | 3.6.3.3, 3.6.3.46 | CRG87_RS01190 or CRG87_RS02580 | -
CD2t6r: cadmium transport out via antiport, reversible | Cadmium [cytoplasm] + proton [extracellular] + potassium [extracellular] <=> Cadmium [extracellular] + proton [cytoplasm] + potassium [cytoplasm] | several | - | CRG87_RS03910 | -
Kt1r: potassium transport via uniport reversible (facilitated diffusion) | potassium [extracellular] <=> potassium [cytoplasm] | several | - | - | -
ZN2t4: Zinc transport out via antiport | proton [extracellular] + potassium [extracellular] + Zinc [cytoplasm] <=> proton [cytoplasm] + potassium [cytoplasm] + Zinc [extracellular] | several | - | CRG87_RS03910 | -
ZNabc: zinc transport via ABC system | ATP [cytoplasm] + Water [cytoplasm] + Zinc [extracellular] => ADP [cytoplasm] + proton [cytoplasm] + hydrogenphosphate [cytoplasm] + Zinc [cytoplasm] | several | 3.6.3.5 | CRG87_RS07405 and CRG87_RS07410 and CRG87_RS07420 | -
CELBpts: cellobiose transport via PEPPyr PTS | cellobiose [extracellular] + Phosphoenolpyruvate [cytoplasm] => 6-Phospho-beta-D-glucosyl-(1,4)-D-glucose [cytoplasm] + Pyruvate [cytoplasm] | several | - | (CRG87_RS00235 and (CRG87_RS05340 or CRG87_RS03840 or CRG87_RS03795 or CRG87_RS00600 or CRG87_RS01400 or CRG87_RS06400 or CRG87_RS00250)) or CRG87_RS01410 or CRG87_RS00230 | -
CGLYabc: L-cysteinylglycine transport via ABC system | ATP [cytoplasm] + L-cysteinylglycine [extracellular] + Water [cytoplasm] => ADP [cytoplasm] + L-cysteinylglycine [cytoplasm] + proton [cytoplasm] + hydrogenphosphate [cytoplasm] | several | - | CRG87_RS00385 or CRG87_RS03105 or CRG87_RS00375 or CRG87_RS03095 or CRG87_RS03110 or CRG87_RS00380 or CRG87_RS03070 or CRG87_RS03675 or CRG87_RS03090 or CRG87_RS00360 or CRG87_RS03075 or CRG87_RS03080 or CRG87_RS00365 | -
CHLabc: choline transport via ABC system | ATP [cytoplasm] + Choline [extracellular] + Water [cytoplasm] => ADP [cytoplasm] + Choline [cytoplasm] + proton [cytoplasm] + hydrogenphosphate [cytoplasm] | several | - | CRG87_RS00845 and CRG87_RS00855 and CRG87_RS00850 and CRG87_RS00860 | -
CHOLabc: Choline ABC transport | ATP [cytoplasm] + Choline sulfate [extracellular] + Water [cytoplasm] => ADP [cytoplasm] + Choline sulfate [cytoplasm] + proton [cytoplasm] + hydrogenphosphate [cytoplasm] | several | - | CRG87_RS00850 and CRG87_RS00860 and CRG87_RS00845 and CRG87_RS00855 | -
CO2t: CO2 Transporter via Diffusion | Carbon dioxide [extracellular] <=> Carbon dioxide [cytoplasm] | several | - | - | -
COBALTt5: cobalt transport in/out via permease (no H+) | Co2+ [cytoplasm] <=> Co2+ [extracellular] | several | - | CRG87_RS06635 | -
CRNabc: L-carnitine transport via ABC system | ATP [cytoplasm] + L-Carnitine [extracellular] + Water [cytoplasm] => ADP [cytoplasm] + L-Carnitine [cytoplasm] + proton [cytoplasm] + hydrogenphosphate [cytoplasm] | several | - | CRG87_RS00855 and CRG87_RS00845 and CRG87_RS00860 and CRG87_RS00850 | -
CYTDt2r: Cytidine Transport in via Proton Symport, Reversible | Cytidine [extracellular] + proton [extracellular] <=> Cytidine [cytoplasm] + proton [cytoplasm] | several | - | CRG87_RS00315 | -
DADNt2r: deoxyadenosine transport in via proton symport reversible | 2-deoxyadenosine [extracellular] + proton [extracellular] <=> 2-deoxyadenosine [cytoplasm] + proton [cytoplasm] | several | - | CRG87_RS00315 and unknown gene | -
DALAt2r: D-Alanine Transport via Proton Symport | D-alanine [extracellular] + proton [extracellular] <=> D-alanine [cytoplasm] + proton [cytoplasm] | several | - | CRG87_RS04275 or (CRG87_RS04275 and unknown gene) | -
DAPabc: M-diaminopimelic acid ABC transport | meso-2,6-Diaminoheptanedioate [extracellular] + ATP [cytoplasm] + Water [cytoplasm] => meso-2,6-Diaminoheptanedioate [cytoplasm] + ADP [cytoplasm] + proton [cytoplasm] + hydrogenphosphate [cytoplasm] | several | - | - | -
DCYTt2r: deoxycytidine transport in via proton symport reversible | Deoxycytidine [extracellular] + proton [extracellular] <=> Deoxycytidine [cytoplasm] + proton [cytoplasm] | several | - | CRG87_RS00315 | -
DEXTRINabc: Dextrin uptake via ABC transporter | ATP [cytoplasm] + Dextrin [extracellular] + Water [cytoplasm] => ADP [cytoplasm] + Dextrin [cytoplasm] + proton [cytoplasm] + hydrogenphosphate [cytoplasm] | several | - | - | -
DGSNt2: deoxyguanosine transport in via proton symport | Deoxyguanosine [extracellular] + proton [extracellular] => Deoxyguanosine [cytoplasm] + proton [cytoplasm] | several | - | CRG87_RS00315 | -
DINSt2: deoxyinosine transport in via proton symport | Deoxyinosine [extracellular] + proton [extracellular] => Deoxyinosine [cytoplasm] + proton [cytoplasm] | several | - | CRG87_RS00315 | -
DSERt2r: d_Serine transport via proton symport | proton [extracellular] + D-serine [extracellular] <=> proton [cytoplasm] + D-serine [cytoplasm] | several | - | CRG87_RS04275 | -
DURIt2: deoxyuridine transport in via proton symport | Deoxyuridine [extracellular] + proton [extracellular] => Deoxyuridine [cytoplasm] + proton [cytoplasm] | several | - | CRG87_RS00315 | -
D_LACt2: D-Lactate Transport via Proton Symport | proton [extracellular] + D-lactate [extracellular] <=> proton [cytoplasm] + D-lactate [cytoplasm] | several | - | - | -
FE2abc: iron (II) transport via ABC system | ATP [cytoplasm] + Fe2+ [extracellular] + Water [cytoplasm] => ADP [cytoplasm] + Fe2+ [cytoplasm] + proton [cytoplasm] + hydrogenphosphate [cytoplasm] | several | - | - | -
FE3abc: iron (III) transport via ABC system | ATP [cytoplasm] + Fe3+ [extracellular] + Water [cytoplasm] => ADP [cytoplasm] + Fe3+ [cytoplasm] + proton [cytoplasm] + hydrogenphosphate [cytoplasm] | several | 3.6.3.30 | - | -
FOLt: Folate Transport via Proton Symport | Folate [extracellular] + proton [extracellular] <=> Folate [cytoplasm] + proton [cytoplasm] | several | - | - | -
FRUpts: D-fructose transport via PEP:Pyr PTS | D-Fructose [extracellular] + Phosphoenolpyruvate [cytoplasm] => D-Fructose 1-phosphate [cytoplasm] + Pyruvate [cytoplasm] | several | - | unknown gene and CRG87_RS00750 and CRG87_RS05545 and CRG87_RS05545 and CRG87_RS05545 | -
GALTpts: Galactitol transport via PEP:Pyr PTS | galactitol [extracellular] + Phosphoenolpyruvate [cytoplasm] => Galactitol 1-phosphate [cytoplasm] + Pyruvate [cytoplasm] | several | - | unknown gene and CRG87_RS06160 and CRG87_RS06155 and CRG87_RS00750 and unknown gene | -
GAMpts: D-glucosamine transport via PEP:Pyr PTS | D-Glucosamine [extracellular] + Phosphoenolpyruvate [cytoplasm] => D-Glucosamine 6-phosphate [cytoplasm] + Pyruvate [cytoplasm] | several | - | unknown gene and CRG87_RS00750 | -
GLCabc: D-glucose transport via ABC system | ATP [cytoplasm] + D-glucose [extracellular] + Water [cytoplasm] => ADP [cytoplasm] + D-glucose [cytoplasm] + proton [cytoplasm] + hydrogenphosphate [cytoplasm] | several | 3.6.3.17 | - | -
GLCpts: D-glucose transport via PEP:Pyr PTS | D-glucose [extracellular] + Phosphoenolpyruvate [cytoplasm] => D-Glucose 6-phosphate [cytoplasm] + Pyruvate [cytoplasm] | several | - | unknown genes and CRG87_RS00750 | -
GLNabc: L-glutamine transport via ABC system | ATP [cytoplasm] + L-glutamine [extracellular] + Water [cytoplasm] => ADP [cytoplasm] + L-glutamine [cytoplasm] + proton [cytoplasm] + hydrogenphosphate [cytoplasm] | several | 3.6.3.21 | unknown gene and (CRG87_RS03515 or CRG87_RS00335) and unknown gene | -
GLYASNabc: Glycyl-L-asparagine transport via ABC system | ATP [cytoplasm] + Glycyl-L-asparagine [extracellular] + Water [cytoplasm] => ADP [cytoplasm] + Glycyl-L-asparagine [cytoplasm] + proton [cytoplasm] + hydrogenphosphate [cytoplasm] | several | - | CRG87_RS00385 or CRG87_RS03105 or CRG87_RS00375 or CRG87_RS03095 or CRG87_RS00380 or CRG87_RS03110 or CRG87_RS03090 or CRG87_RS00360 or CRG87_RS03075 or CRG87_RS03675 or CRG87_RS03070 or CRG87_RS00365 or CRG87_RS03080 | -
GLYASPabc: Glycyl-L-aspartate transport via ABC system | ATP [cytoplasm] + Glycyl-L-aspartate [extracellular] + Water [cytoplasm] => ADP [cytoplasm] + Glycyl-L-aspartate [cytoplasm] + proton [cytoplasm] + hydrogenphosphate [cytoplasm] | several | - | CRG87_RS03105 or CRG87_RS00385 or CRG87_RS03095 or CRG87_RS00375 or CRG87_RS00380 or CRG87_RS03110 or CRG87_RS00365 or CRG87_RS03080 or CRG87_RS03090 or CRG87_RS00360 or CRG87_RS03075 or CRG87_RS03070 or CRG87_RS03675 | -
GLYBabc: Glycine betaine transport via ABC system | ATP [cytoplasm] + glycine betaine [extracellular] + Water [cytoplasm] => ADP [cytoplasm] + glycine betaine [cytoplasm] + proton [cytoplasm] + hydrogenphosphate [cytoplasm] | several | - | CRG87_RS06805 or CRG87_RS06800 | -
GLYC3Pabc: sn-Glycerol 3-phosphate transport via ABC system | ATP [cytoplasm] + Glycerol 3-phosphate [extracellular] + Water [cytoplasm] => ADP [cytoplasm] + Glycerol 3-phosphate [cytoplasm] + proton [cytoplasm] + hydrogenphosphate [cytoplasm] | several | 3.6.3.20 | CRG87_RS06890 or CRG87_RS06910 or CRG87_RS06630 or CRG87_RS06900 | -
GLYCYSabc: Gly-Cys ABC transporter | ATP [cytoplasm] + Gly-Cys [extracellular] + Water [cytoplasm] => ADP [cytoplasm] + Gly-Cys [cytoplasm] + proton [cytoplasm] + hydrogenphosphate [cytoplasm] | several | - | CRG87_RS00385 or CRG87_RS03105 or CRG87_RS03095 or CRG87_RS00375 or CRG87_RS00380 or CRG87_RS03110 or CRG87_RS00360 or CRG87_RS03090 or CRG87_RS03075 or CRG87_RS03675 or CRG87_RS03070 or CRG87_RS00365 or CRG87_RS03080 | -
GLYCt: Glycerol Transport via Channel | Glycerol [cytoplasm] <=> Glycerol [extracellular] | several | - | CRG87_RS02605 | -
GLYGLNabc: Glycyl-L-glutamine transport via ABC system | ATP [cytoplasm] + Glycyl-L-glutamine [extracellular] + Water [cytoplasm] => ADP [cytoplasm] + Glycyl-L-glutamine [cytoplasm] + proton [cytoplasm] + hydrogenphosphate [cytoplasm] | several | - | CRG87_RS03105 or CRG87_RS00385 or CRG87_RS00375 or CRG87_RS03095 or CRG87_RS03110 or CRG87_RS00380 or CRG87_RS03675 or CRG87_RS03070 or CRG87_RS03090 or CRG87_RS03075 or CRG87_RS00360 or CRG87_RS03080 or CRG87_RS00365 | -
GLYGLUabc: Glycyl-L-glutamate transport via ABC system | ATP [cytoplasm] + Glycyl-L-glutamate [extracellular] + Water [cytoplasm] => ADP [cytoplasm] + Glycyl-L-glutamate [cytoplasm] + proton [cytoplasm] + hydrogenphosphate [cytoplasm] | several | - | CRG87_RS03105 or CRG87_RS00385 or CRG87_RS03095 or CRG87_RS00375 or CRG87_RS00380 or CRG87_RS03110 or CRG87_RS00365 or CRG87_RS03080 or CRG87_RS03090 or CRG87_RS00360 or CRG87_RS03075 or CRG87_RS03675 or CRG87_RS03070 | -
GLYLEUPEPT1tc: Transport of Glycylleucine by the Apical Pept1 Amino Acid Transporters | Glycylleucine [extracellular] + proton [extracellular] => Glycylleucine [cytoplasm] + proton [cytoplasm] | several | - | CRG87_RS03105 or CRG87_RS00385 or CRG87_RS03095 or CRG87_RS00375 or CRG87_RS00380 or CRG87_RS03110 or CRG87_RS03070 or CRG87_RS03675 or CRG87_RS03075 or CRG87_RS03090 or CRG87_RS00360 or CRG87_RS03080 or CRG87_RS00365 | -
GLYMETabc: Glycyl-L-methionine transport via ABC system | ATP [cytoplasm] + Glycyl-L-methionine [extracellular] + Water [cytoplasm] => ADP [cytoplasm] + Glycyl-L-methionine [cytoplasm] + proton [cytoplasm] + hydrogenphosphate [cytoplasm] | several | - | CRG87_RS00385 or CRG87_RS03105 or CRG87_RS03095 or CRG87_RS00375 or CRG87_RS03110 or CRG87_RS00380 or CRG87_RS03080 or CRG87_RS00365 or CRG87_RS03070 or CRG87_RS03675 or CRG87_RS03090 or CRG87_RS00360 or CRG87_RS03075 | -
GLYPHEabc: Glycyl-L-phenylalanine transport via ABC system | ATP [cytoplasm] + Glycylphenylalanine [extracellular] + Water [cytoplasm] => ADP [cytoplasm] + Glycylphenylalanine [cytoplasm] + proton [cytoplasm] + hydrogenphosphate [cytoplasm] | several | - | CRG87_RS00385 or CRG87_RS03105 or CRG87_RS00375 or CRG87_RS03095 or CRG87_RS00380 or CRG87_RS03110 or CRG87_RS00365 or CRG87_RS03080 or CRG87_RS03075 or CRG87_RS03090 or CRG87_RS00360 or CRG87_RS03675 or CRG87_RS03070 | -
GLYPROabc: Glycyl-L-proline transport via ABC system | ATP [cytoplasm] + Glycylproline [extracellular] + Water [cytoplasm] => ADP [cytoplasm] + Glycylproline [cytoplasm] + proton [cytoplasm] + hydrogenphosphate [cytoplasm] | several | - | CRG87_RS00385 or CRG87_RS03105 or CRG87_RS00375 or CRG87_RS03095 or CRG87_RS00380 or CRG87_RS03110 or CRG87_RS00365 or CRG87_RS03080 or CRG87_RS03075 or CRG87_RS03090 or CRG87_RS00360 or CRG87_RS03675 or CRG87_RS03070 | -
GLYTYRabc: Glycyl-L-tyrosine transport via ABC system | ATP [cytoplasm] + Glycyl-L-tyrosine [extracellular] + Water [cytoplasm] => ADP [cytoplasm] + Glycyl-L-tyrosine [cytoplasm] + proton [cytoplasm] + hydrogenphosphate [cytoplasm] | several | - | CRG87_RS03105 or CRG87_RS00385 or CRG87_RS03095 or CRG87_RS00375 or CRG87_RS00380 or CRG87_RS03110 or CRG87_RS03675 or CRG87_RS03070 or CRG87_RS03090 or CRG87_RS00360 or CRG87_RS03075 or CRG87_RS03080 or CRG87_RS00365 | -
GLYt2r: Glycine Reversible Transport via Proton Symport | Glycine [extracellular] + proton [extracellular] <=> Glycine [cytoplasm] + proton [cytoplasm] | several | - | CRG87_RS04275 | -
H2Ot: H2O Transport via Diffusion | Water [extracellular] <=> Water [cytoplasm] | several | - | - | -
HEMEti: Heme transport via ABC system | ATP [cytoplasm] + Water [cytoplasm] + Protoheme [extracellular] => ADP [cytoplasm] + proton [cytoplasm] + Protoheme [cytoplasm] + hydrogenphosphate [cytoplasm] | several | 3.6.3.41 | - | -
HG2abc: Mercury (Hg+2) ABC transporter | ATP [cytoplasm] + Water [cytoplasm] + Hg2+ [cytoplasm] => ADP [cytoplasm] + proton [cytoplasm] + Hg2+ [extracellular] + hydrogenphosphate [cytoplasm] | several | - | CRG87_RS02580 or CRG87_RS01190 | -
HISt2r: L-histidine reversible transport via proton symport | proton [extracellular] + L-histidine [extracellular] <=> proton [cytoplasm] + L-histidine [cytoplasm] | several | - | - | -
ILEabc: L-isoleucine transport via ABC system | ATP [cytoplasm] + Water [cytoplasm] + L-isoleucine [extracellular] => ADP [cytoplasm] + proton [cytoplasm] + L-isoleucine [cytoplasm] + hydrogenphosphate [cytoplasm] | several | - | CRG87_RS05890 or CRG87_RS05870 or CRG87_RS05880 or CRG87_RS05885 or CRG87_RS05875 | -
ILEt2r: L-isoleucine reversible transport via proton symport | proton [extracellular] + L-isoleucine [extracellular] <=> proton [cytoplasm] + L-isoleucine [cytoplasm] | several | - | CRG87_RS02585 | -
INSt2: Inosine Transport in via Proton Symport, Reversible | proton [extracellular] + Inosine [extracellular] <=> proton [cytoplasm] + Inosine [cytoplasm] | several | - | CRG87_RS00315 | -
LEUabc: L-leucine transport via ABC system | ATP [cytoplasm] + Water [cytoplasm] + L-leucine [extracellular] => ADP [cytoplasm] + proton [cytoplasm] + L-leucine [cytoplasm] + hydrogenphosphate [cytoplasm] | several | - | CRG87_RS05890 or CRG87_RS05870 or CRG87_RS05880 or CRG87_RS05885 or CRG87_RS05875 | -
LEUt2r: L-leucine reversible transport via proton symport | proton [extracellular] + L-leucine [extracellular] <=> proton [cytoplasm] + L-leucine [cytoplasm] | several | - | CRG87_RS02585 | -
LYSt2r: L-lysine reversible transport via proton symport | proton [extracellular] + L-lysine [extracellular] <=> proton [cytoplasm] + L-lysine [cytoplasm] | several | - | - | -
L_LACt2r: L-Lactate Reversible Transport via Proton Symport | proton [extracellular] + L-lactate [extracellular] <=> proton [cytoplasm] + L-lactate [cytoplasm] | several | - | - | -
MALNAt: na1[c]/malate symporter | L-malate [extracellular] + Sodium [extracellular] <=> L-malate [cytoplasm] + Sodium [cytoplasm] | several | - | CRG87_RS02555 | -
MALt2r: L-malate reversible transport via proton symport | proton [extracellular] + L-malate [extracellular] <=> proton [cytoplasm] + L-malate [cytoplasm] | several | - | CRG87_RS02555 | -
MALTpts: maltose transport via PEP:Pyr PTS | Maltose [extracellular] + Phosphoenolpyruvate [cytoplasm] => Maltose 6-phosphate [cytoplasm] + Pyruvate [cytoplasm] | several | - | unknown gene and CRG87_RS00750 and unknown genes | -
MANpts: D-mannose transport via PEP:Pyr PTS | D-Mannose [extracellular] + Phosphoenolpyruvate [cytoplasm] => D-Mannose 6-phosphate [cytoplasm] + Pyruvate [cytoplasm] | several | - | CRG87_RS04460 or CRG87_RS06475 or CRG87_RS04345 or CRG87_RS04265 or CRG87_RS00205 or CRG87_RS04925 or CRG87_RS06325 or (unknown gene and (CRG87_RS04335 or CRG87_RS00190 or CRG87_RS04390 or CRG87_RS06485 or CRG87_RS04255 or CRG87_RS06335 or CRG87_RS07520 or CRG87_RS04450 or CRG87_RS04920) and (CRG87_RS04255 or CRG87_RS04445 or CRG87_RS06340) and CRG87_RS00750 and (CRG87_RS03660 or CRG87_RS04340 or CRG87_RS04370 or CRG87_RS04260 or CRG87_RS04455 or CRG87_RS06330)) | -
METALAabc: L-methionyl-L-alanine transport via ABC system | ATP [cytoplasm] + Water [cytoplasm] + L-methionyl-L-alanine [extracellular] => ADP [cytoplasm] + proton [cytoplasm] + L-methionyl-L-alanine [cytoplasm] + hydrogenphosphate [cytoplasm] | several | - | CRG87_RS03105 or CRG87_RS00385 or CRG87_RS03095 or CRG87_RS00375 or CRG87_RS00380 or CRG87_RS03110 or CRG87_RS03090 or CRG87_RS03075 or CRG87_RS00360 or CRG87_RS03675 or CRG87_RS03070 or CRG87_RS00365 or CRG87_RS03080 | -
METDabc: D-methionine transport via ABC system | ATP [cytoplasm] + Water [cytoplasm] + D-Methionine [extracellular] => ADP [cytoplasm] + proton [cytoplasm] + D-Methionine [cytoplasm] + hydrogenphosphate [cytoplasm] | several | - | CRG87_RS02625 and unknown gene and CRG87_RS02635 | -
METSOX1abc: L-methionine S-oxide transport via ABC system | ATP [cytoplasm] + Water [cytoplasm] + L-Methionine Sulfoxide [extracellular] => ADP [cytoplasm] + proton [cytoplasm] + L-Methionine Sulfoxide [cytoplasm] + hydrogenphosphate [cytoplasm] | several | - | CRG87_RS02635 and unknown gene and CRG87_RS02625 | -
METSOX2abc: L-methionine R-oxide transport via ABC system | ATP [cytoplasm] + Water [cytoplasm] + L-methionine-R-sulfoxide [extracellular] => ADP [cytoplasm] + proton [cytoplasm] + L-methionine-R-sulfoxide [cytoplasm] + hydrogenphosphate [cytoplasm] | several | - | CRG87_RS02635 and unknown gene and CRG87_RS02625 | -
METabc: L-methionine transport via ABC system | ATP [cytoplasm] + Water [cytoplasm] + L-methionine [extracellular] => ADP [cytoplasm] + proton [cytoplasm] + L-methionine [cytoplasm] + hydrogenphosphate [cytoplasm] | several | - | CRG87_RS02635 and CRG87_RS02625 and unknown gene | -
MK7te: Menaquinone secretion (menaquinone 7) | Menaquinone 7 [extracellular] => Menaquinone 7 [cytoplasm] | several | - | - | -
MNLpts: mannitol transport via PEP:Pyr PTS | D-Mannitol [extracellular] + Phosphoenolpyruvate [cytoplasm] => D-Mannitol 1-phosphate [cytoplasm] + Pyruvate [cytoplasm] | several | - | unknown genes and CRG87_RS00750 | -
MNt2: manganese transport in via proton symport | proton [extracellular] + Mn2+ [extracellular] => proton [cytoplasm] + Mn2+ [cytoplasm] | several | - | - | -
NACt2r: Nicotinic acid transport by proton symport reversible | proton [cytoplasm] + Nicotinate [cytoplasm] <=> proton [extracellular] + Nicotinate [extracellular] | several | - | - | -
NAt3: sodium transport out via proton antiport | proton [extracellular] + Sodium [cytoplasm] => proton [cytoplasm] + Sodium [extracellular] | several | - | CRG87_RS05130 or (unknown gene and CRG87_RS05130) | -
NH4tb: Transport of Ammonium ion | Ammonium [extracellular] <=> Ammonium [cytoplasm] | several | 3.2.1.18 | - | -
O2t5i: O2 transport in via diffusion | O2 [extracellular] => O2 [cytoplasm] | several | - | - | -
OCDCAt2: Octadecanoate transport via proton symport | proton [extracellular] + octadecanoate (n-C18:0) [extracellular] => proton [cytoplasm] + octadecanoate (n-C18:0) [cytoplasm] | several | - | - | -
PBt: Lead (Pb+2) ABC transporter | ATP [cytoplasm] + Water [cytoplasm] + Lead [cytoplasm] => ADP [cytoplasm] + proton [cytoplasm] + Lead [extracellular] + hydrogenphosphate [cytoplasm] | several | - | CRG87_RS01190 or CRG87_RS02580 | -
PHEt2r: L-phenylalanine reversible transport via proton symport | proton [extracellular] + L-phenylalanine [extracellular] <=> proton [cytoplasm] + L-phenylalanine [cytoplasm] | several | - | - | -
PIabc: phosphate transport via ABC system | ATP [cytoplasm] + Water [cytoplasm] + hydrogenphosphate [extracellular] => ADP [cytoplasm] + proton [cytoplasm] + 2 hydrogenphosphate [cytoplasm] | several | 3.6.3.27 | CRG87_RS04035 and CRG87_RS04025 and (CRG87_RS04040 or CRG87_RS04045) and CRG87_RS04030 | -
PNTOabc: Pantothenate transport via ECF transporter | ATP [cytoplasm] + Water [cytoplasm] + (R)-Pantothenate [extracellular] => ADP [cytoplasm] + proton [cytoplasm] + hydrogenphosphate [cytoplasm] + (R)-Pantothenate [cytoplasm] | several | - | - | -
PROabc: L-proline transport via ABC system | ATP [cytoplasm] + Water [cytoplasm] + L-proline [extracellular] => ADP [cytoplasm] + proton [cytoplasm] + hydrogenphosphate [cytoplasm] + L-proline [cytoplasm] | several | - | CRG87_RS06805 or CRG87_RS06800 | -
PTRCabc: Putrescine-ABC transport | ATP [cytoplasm] + Water [cytoplasm] + Putrescine [extracellular] => ADP [cytoplasm] + proton [cytoplasm] + hydrogenphosphate [cytoplasm] + Putrescine [cytoplasm] | several | 3.6.3.31 | unknown gene and CRG87_RS07270 and CRG87_RS07275 and CRG87_RS07265 and unknown gene and CRG87_RS07280 and unknown gene | -
RIBFLVt2r: riboflavin transport in via proton symport reversible | proton [extracellular] + Riboflavin [extracellular] <=> proton [cytoplasm] + Riboflavin [cytoplasm] | several | - | CRG87_RS02005 | -
SALCpts: salicin transport via PEP:Pyr PTS | Phosphoenolpyruvate [cytoplasm] + Salicin [extracellular] => Pyruvate [cytoplasm] + Salicin 6-phosphate [cytoplasm] | several | - | (CRG87_RS00305 or CRG87_RS05935 or CRG87_RS01470 or CRG87_RS05945 or CRG87_RS02945 or CRG87_RS04755) and (CRG87_RS01470 or CRG87_RS05945 or CRG87_RS00305 or CRG87_RS05935 or CRG87_RS04755 or CRG87_RS02945) and (CRG87_RS02945 or CRG87_RS04755 or CRG87_RS01470 or CRG87_RS05945 or CRG87_RS00305 or CRG87_RS05935) and CRG87_RS00750 and unknown gene | -
SBTpts: D sorbitol transport via PEPPyr PTS | Phosphoenolpyruvate [cytoplasm] + D-glucitol [extracellular] => Pyruvate [cytoplasm] + D-Sorbitol 6-phosphate [cytoplasm] | several | - | CRG87_RS00805 and unknown genes and CRG87_RS00750 and unknown gene | -
SERt2r: L-serine reversible transport via proton symport | proton [extracellular] + L-serine [extracellular] <=> proton [cytoplasm] + L-serine [cytoplasm] | several | - | CRG87_RS04275 | -
SHEMEabc: Siroheme transport via ABC system | ATP [cytoplasm] + Water [cytoplasm] + Siroheme [extracellular] => ADP [cytoplasm] + proton [cytoplasm] + hydrogenphosphate [cytoplasm] + Siroheme [cytoplasm] | several | - | - | -
SO4t2: sulfate transport in via proton symport | proton [extracellular] + sulfate [extracellular] <=> proton [cytoplasm] + sulfate [cytoplasm] | several | - | - | -
SPMDabc: spermidine transport via ABC system | ATP [cytoplasm] + Water [cytoplasm] + Spermidine [extracellular] => ADP [cytoplasm] + proton [cytoplasm] + hydrogenphosphate [cytoplasm] + Spermidine [cytoplasm] | several | 3.6.3.31 | CRG87_RS07265 and unknown genes and CRG87_RS07280 and unknown gene and CRG87_RS07270 and CRG87_RS07275 | -
SUCCt2r: succinate transport via proton symport | proton [extracellular] + Succinate [extracellular] <=> proton [cytoplasm] + Succinate [cytoplasm] | several | - | - | -
SUCpts: sucrose transport via PEP:Pyr PTS | Phosphoenolpyruvate [cytoplasm] + Sucrose [extracellular] => Pyruvate [cytoplasm] + Sucrose 6-phosphate [cytoplasm] | several | 2.7.1.69 | unknown gene and CRG87_RS00750 and (CRG87_RS05320 or CRG87_RS06720) and (CRG87_RS05320 or CRG87_RS06720) | -
THMDt2r: Thymidine Transport in via Proton Symport Reversible | proton [extracellular] + Thymidine [extracellular] <=> proton [cytoplasm] + Thymidine [cytoplasm] | several | - | CRG87_RS00315 | -
THMabc: thiamine transport via ABC system | ATP [cytoplasm] + Water [cytoplasm] + Thiamin [extracellular] => ADP [cytoplasm] + proton [cytoplasm] + hydrogenphosphate [cytoplasm] + Thiamin [cytoplasm] | several | - | CRG87_RS07040 and unknown genes | -
THRt2r: L-threonine reversible transport via proton symport | proton [extracellular] + L-threonine [extracellular] <=> proton [cytoplasm] + L-threonine [cytoplasm] | several | - | - | -
TREpts: trehalose transport via PEP:Pyr PTS | Phosphoenolpyruvate [cytoplasm] + Trehalose [extracellular] => Pyruvate [cytoplasm] + alpha,alpha-Trehalose 6-phosphate [cytoplasm] | several | 2.7.1.69 | CRG87_RS00750 and CRG87_RS06740 and unknown gene and CRG87_RS06740 | -
TRPt2r: L-tryptophan reversible transport via proton symport | proton [extracellular] + L-tryptophan [extracellular] <=> proton [cytoplasm] + L-tryptophan [cytoplasm] | several | - | - | -
TYRt2r: L-tyrosine reversible transport via proton symport | proton [extracellular] + L-tyrosine [extracellular] <=> proton [cytoplasm] + L-tyrosine [cytoplasm] | several | - | - | -
URIt2r: Uridine Transport in via Proton Symport Reversible | proton [extracellular] + Uridine [extracellular] <=> proton [cytoplasm] + Uridine [cytoplasm] | several | - | CRG87_RS00315 | -
VALabc: L-valine transport via ABC system | ATP [cytoplasm] + Water [cytoplasm] + L-valine [extracellular] => ADP [cytoplasm] + proton [cytoplasm] + hydrogenphosphate [cytoplasm] + L-valine [cytoplasm] | several | - | CRG87_RS05890 or CRG87_RS05870 or CRG87_RS05880 or CRG87_RS05885 or CRG87_RS05875 | -
VALt2r: L-valine reversible transport via proton symport | proton [extracellular] + L-valine [extracellular] <=> proton [cytoplasm] + L-valine [cytoplasm] | several | - | CRG87_RS02585 | -
XANt2: xanthine transport in via proton symport | proton [extracellular] + Xanthine [extracellular] => proton [cytoplasm] + Xanthine [cytoplasm] | several | - | CRG87_RS07295 or CRG87_RS04875 | -
r2137: Major Facilitator(MFS) TCDB:2.A.1.14.6 | Chloride [extracellular] <=> Chloride [cytoplasm] | several | - | - | -
Cuabc: Copper transport via ABC system | ATP [cytoplasm] + Cu2+ [extracellular] + Water [cytoplasm] => ADP [cytoplasm] + Cu2+ [cytoplasm] + proton [cytoplasm] + hydrogenphosphate [cytoplasm] | several | 3.6.3.4 | CRG87_RS02580 or CRG87_RS01190 | -
Cut1: Copper export via ATPase | ATP [cytoplasm] + Cu2+ [cytoplasm] + Water [cytoplasm] => ADP [cytoplasm] + Cu2+ [extracellular] + proton [cytoplasm] + hydrogenphosphate [cytoplasm] | several | 3.6.3, 3.6.3.4 | CRG87_RS02580 or CRG87_RS01190 | -
MG2abc: magnesium transport via ABC system | ATP [cytoplasm] + Water [cytoplasm] + magnesium [extracellular] => ADP [cytoplasm] + proton [cytoplasm] + magnesium [cytoplasm] + hydrogenphosphate [cytoplasm] | several | 3.6.3.2 | - | -
MGt5: magnesium transport in/out via permease (no H+) | magnesium [cytoplasm] <=> magnesium [extracellular] | several | - | CRG87_RS06635 | -